Purine metabolism in unclassified Rhodospirillaceae (metagenomic species pangenome msp_0830)
Subsystem of Gut microbiome atlas model msp_0830, a genome-scale metabolic model of unclassified Rhodospirillaceae (metagenomic species pangenome msp_0830). It holds 51 reactions.
The model file names no subsystems; reactions are grouped by the subsystem or pathway that their identifiers have in BiGG, VMH, KEGG or MetaCyc, so a group may be only a fragment of its pathway.

1. ATP:AMP phosphotransferase (rxn00097), EC 2.7.4.3
   ATP + AMP ⇌ 2 ADP  (cytosol)

2. AMP phosphoribohydrolase (rxn00131), EC 3.2.2.4
   H2O + AMP ⇌ ribose-5-phosphate + Adenine  (cytosol)

3. AMP:pyrophosphate phosphoribosyltransferase (rxn00139), EC 2.4.2.7, 2.4.2.8
   PRPP + Adenine → PPi + AMP  (cytosol)

4. Adenosine ribohydrolase (rxn00927), EC 3.2.2.1, 3.2.2.7, 3.2.2.8
   H2O + Adenosine ⇌ D-Ribose + Adenine  (cytosol)

5. Guanosine ribohydrolase (rxn01226), EC 3.2.2.1, 3.2.2.8
   H2O + Guanosine ⇌ D-Ribose + Guanine  (cytosol)

6. Inosine ribohydrolase (rxn01299), EC 3.2.2.1, 3.2.2.2, 3.2.2.8
   H2O + Inosine ⇌ D-Ribose + HYXN  (cytosol)

7. Xanthosine ribohydrolase (rxn01545), EC 3.2.2.1, 3.2.2.8
   H2O + Xanthosine ⇌ D-Ribose + XAN  (cytosol)

8. XMP:pyrophosphate phosphoribosyltransferase (rxn01544), EC 2.4.2.22, 2.4.2.8
   PRPP + XAN → PPi + XMP  (cytosol)

9. IMP:NAD+ oxidoreductase (rxn00834), EC 1.1.1.205
   H2O + NAD + IMP ⇌ NADH + H+ + XMP  (cytosol)

10. Xanthosine-5'-phosphate:L-glutamine amido-ligase (AMP-forming) (rxn00917), EC 6.3.5.2
   H2O + ATP + L-Glutamine + XMP → PPi + AMP + L-Glutamate + H+ + GMP  (cytosol)

11. ATP:(d)GMP phosphotransferase (rxn00239), EC 2.7.4.8
   ATP + GMP ⇌ ADP + GDP  (cytosol)

12. Xanthosine:orthophosphate ribosyltransferase (rxn01649), EC 2.4.2.1
   Phosphate + H+ + Xanthosine ⇌ XAN + Ribose 1-phosphate  (cytosol)

13. Adenosine:orthophosphate ribosyltransferase (rxn01138), EC 2.4.2.1
   Phosphate + H+ + Adenosine ⇌ Adenine + Ribose 1-phosphate  (cytosol)

14. Deoxyadenosine:orthophosphate ribosyltransferase (rxn01859), EC 2.4.2.1, 2.4.2.4
   Phosphate + H+ + Deoxyadenosine ⇌ Adenine + deoxyribose-1-phosphate  (cytosol)

15. Deoxyguanosine:orthophosphate ribosyltransferase (rxn01446), EC 2.4.2.1, 2.4.2.4
   Phosphate + H+ + Deoxyguanosine ⇌ Guanine + deoxyribose-1-phosphate  (cytosol)

16. GMP:pyrophosphate phosphoribosyltransferase (rxn00915), EC 2.4.2.7, 2.4.2.8, 2.4.2.22
   PRPP + Guanine → PPi + GMP  (cytosol)

17. Guanine aminohydrolase (rxn01225), EC 3.5.4.3
   H2O + H+ + Guanine → NH3 + XAN  (cytosol)

18. guanosine:orthophosphate ribosyltransferase (rxn01548), EC 2.4.2.1, 2.4.2.15
   Phosphate + H+ + Guanosine ⇌ Guanine + Ribose 1-phosphate  (cytosol)

19. inosine:orthophosphate ribosyltransferase (rxn01358), EC 2.4.2.1, 2.4.2.15
   Phosphate + H+ + Inosine ⇌ HYXN + Ribose 1-phosphate  (cytosol)

20. Deoxyinosine:orthophosphate ribosyltransferase (rxn01985), EC 2.4.2.1, 2.4.2.4
   Phosphate + H+ + Deoxyinosine ⇌ HYXN + deoxyribose-1-phosphate  (cytosol)

21. ATP:adenosine 5'-phosphotransferase (rxn00134), EC 2.7.1.20, 2.7.1.74
   ATP + Adenosine → ADP + AMP  (cytosol)

22. Adenosine 3',5'-phosphate 5'-nucleotidohydrolase (rxn00140), EC 3.1.4.17
   H2O + cAMP → AMP  (cytosol)

23. ATP:nucleoside-diphosphate phosphatransferase (rxn00237), EC 2.7.4.6
   ATP + GDP ⇌ ADP + GTP  (cytosol)

24. ATP:nucleoside-diphosphate phosphatransferase (rxn00238), EC 2.7.4.6
   ATP + NDP ⇌ ADP + NTP  (cytosol)

25. Guanosine 5'-triphosphate pyrophosphohydrolase (rxn00301), EC 3.6.1.8, 3.6.1.19
   H2O + GTP → PPi + GMP  (cytosol)

26. ATP:GTP 3'-pyrophosphotransferase (rxn00303), EC 2.7.6.5
   ATP + GTP → AMP + Guanosine 5'-triphosphate,3'-diphosphate  (cytosol)

27. Guanosine 3'-diphosphate 5'-triphosphate 5'-phosphohydrolase (rxn02449), EC 3.6.1.11, 3.6.1.40
   H2O + Guanosine 5'-triphosphate,3'-diphosphate → Phosphate + H+ + Guanosine 3',5'-bis(diphosphate)  (cytosol)

28. GTP:pyruvate O2-phosphotransferase (rxn00304), EC 2.7.1.40
   GDP + Phosphoenolpyruvate → Pyruvate + GTP  (cytosol)

29. ATP:nucleoside-diphosphate phosphatransferase (rxn00515), EC 2.7.4.6
   ATP + IDP ⇌ ADP + ITP  (cytosol)

30. Inosine 5'-triphosphate pyrophosphohydrolase (rxn00514), EC 3.6.1.8, 3.6.1.19
   H2O + ITP → PPi + IMP  (cytosol)

31. IMP:L-aspartate ligase (GDP-forming) (rxn00838), EC 6.3.4.4
   GTP + L-Aspartate + IMP ⇌ Phosphate + GDP + 2 H+ + Adenylosuccinate  (cytosol)

32. N6-(1,2-Dicarboxyethyl)AMP AMP-lyase (rxn00800), EC 4.3.2.2
   Adenylosuccinate ⇌ AMP + Fumarate  (cytosol)

33. ADPribose ribophosphohydrolase (rxn00775), EC 3.6.1.13
   H2O + ADPribose → AMP + ribose-5-phosphate  (cytosol)

34. 5-Phosphoribosylamine:pyrophosphate phosphoribosyltransferase (rxn00790), EC 2.4.2.14
   H2O + L-Glutamine + PRPP → PPi + L-Glutamate + 5-Phosphoribosylamine  (cytosol)

35. 5-Phospho-D-ribosylamine:glycine ligase (ADP-forming) (rxn02895), EC 6.3.4.13
   ATP + Glycine + 5-Phosphoribosylamine → ADP + Phosphate + H+ + GAR  (cytosol)

36. 10-Formyltetrahydrofolate:5'-phosphoribosylglycinamide (rxn03004), EC 2.1.2.2
   10-Formyltetrahydrofolate + GAR → H+ + Tetrahydrofolate + N-Formyl-GAR  (cytosol)

37. 5'-Phosphoribosylformylglycinamide:L-glutamine amido-ligase (rxn03084), EC 6.3.5.3
   H2O + ATP + L-Glutamine + N-Formyl-GAR → ADP + Phosphate + L-Glutamate + H+ + 5'-Phosphoribosylformylglycinamidine  (cytosol)

38. 2-(Formamido)-N1-(5-phosphoribosyl)acetamidine cyclo-ligase (rxn02937), EC 6.3.3.1
   ATP + 5'-Phosphoribosylformylglycinamidine ⇌ ADP + Phosphate + H+ + AIR  (cytosol)

39. Guanosine 3',5'-cyclic phosphate 5'-nucleotidohydrolase (rxn00920), EC 3.1.4.17, 3.1.4.35
   H2O + cGMP → GMP  (cytosol)

40. dGTP triphosphohydrolase (rxn01352), EC 3.1.5.1
   H+ + Deoxyguanosine + Triphosphate → H2O + dGTP  (cytosol)

41. 2'-Deoxyguanosine 5'-triphosphate pyrophosphohydrolase (rxn01351), EC 3.6.1.19
   H2O + dGTP → PPi + dGMP  (cytosol)

42. ATP:(d)GMP phosphotransferase (rxn01509), EC 2.7.4.12, 2.7.4.8
   ATP + dGMP ⇌ ADP + dGDP  (cytosol)

43. ATP:nucleoside-diphosphate phosphatransferase (rxn01353), EC 2.7.4.6
   ATP + dGDP ⇌ ADP + dGTP  (cytosol)

44. dATP:pyruvate O2-phosphotransferase (rxn01354), EC 2.7.1.40
   Phosphoenolpyruvate + dGDP → Pyruvate + dGTP  (cytosol)

45. XTP pyrophosphohydrolase (rxn01962), EC 3.6.1.19
   H2O + XTP → PPi + XMP  (cytosol)

46. ATP:nucleoside-diphosphate phosphatransferase (rxn02517), EC 2.7.4.6
   ATP + dIDP ⇌ ADP + dITP  (cytosol)

47. 2'-Deoxyinosine-5'-triphosphate pyrophosphohydrolase (rxn02518), EC 3.6.1.19
   H2O + dITP → PPi + dIMP  (cytosol)

48. 1-(5'-Phosphoribosyl)-5-amino-4-imidazolecarboxamide:pyrophosphate (rxn03039), EC 2.4.2.7
   PRPP + 5-Amino-4-imidazolecarboxyamide → PPi + AICAR  (cytosol)

49. 1-(5-Phosphoribosyl)-5-amino-4-carboxyimidazole:L-aspartate ligase (rxn03147), EC 6.3.2.6
   ATP + L-Aspartate + 5'-Phosphoribosyl-4-carboxy-5-aminoimidazole → ADP + Phosphate + 2 H+ + SAICAR  (cytosol)

50. Ribonucleotide reductase: GDP (rxn05233), EC 1.17.4.1
   GDP + trdrd → H2O + dGDP + trdox  (cytosol)

51. Ribonucleotide reductase: GTP (rxn05234), EC 1.17.4.2
   GTP + trdrd → H2O + dGTP + trdox  (cytosol)